One subsystem of AGORA2 Solobacterium moorei DSM 22971, a genome-scale metabolic model of Solobacterium moorei DSM 22971, version 2.01: 9 reactions and 7 genes.

1. glycogen synthase (ADPGlc), EC 2.4.1.21
   ADP alpha-D-glucoside(2-) => ADP + Glycogen + H+  (cytosol)
   Genes: g.207281.CDS.1378

2. glycogen phosphorylase
   Glycogen + phosphate => D-Glucose 1-phosphate  (cytosol)
   Genes: g.207281.CDS.2249

3. 3 phospho D glyceroyl phosphate alpha D glucose 1 phosphate 6 phosphotransferase
   3-Phospho-D-glyceroyl phosphate + D-Glucose 1-phosphate <=> 3-Phospho-D-glycerate + Alpha-D-Glucose 1,6-bisphosphate  (cytosol)
   Genes: g.207281.CDS.1470

4. maltose-6-phosphate hydrolase, EC 3.2.1.122
   H2O + Maltose 6-phosphate => D-Glucose 6-phosphate + D-glucose  (cytosol)
   Genes: g.207281.CDS.1727 or g.207281.CDS.118

5. maltose trehalose isomerase, EC 5.4.99.16
   Trehalose <=> Maltose  (cytosol)
   Genes: g.207281.CDS.1879

6. Amylomaltase (maltotriose), EC 2.4.1.25
   Maltose + maltotriose => D-glucose + Maltotetraose  (cytosol)
   Genes: g.207281.CDS.2215

7. Amylomaltase (maltotetraose), EC 2.4.1.25
   Maltose + Maltotetraose => D-glucose + maltopentaose  (cytosol)
   Genes: g.207281.CDS.2215

8. Amylomaltase (maltopentaose), EC 2.4.1.25
   Maltose + maltopentaose => D-glucose + Maltohexaose  (cytosol)
   Genes: g.207281.CDS.2215

9. Amylomaltase (maltohexaose), EC 2.4.1.25
   Maltose + Maltohexaose => D-glucose + maltoheptaose  (cytosol)
   Genes: g.207281.CDS.2215

Subsystem: Starch and sucrose metabolism